L-phenylalanine biosynthesis in Brucella neotomae 5K33

Class: Amino-acid biosynthesis. Proteins placed by automatic annotation (unreviewed entries).

Sub-pathway: phenylpyruvate from prephenate
Step 1 of 1: prephenate dehydratase (EC 4.2.1.51). Genes: BANG_00345 (A0A7U8K7V6)
  prephenate + H(+) = 3-phenylpyruvate + CO2 + H2O [RHEA:21648]
